MapMan bin: Carbohydrate metabolism > nucleotide sugar biosynthesis > GDP-D-mannose biosynthesis > GDP-D-mannose pyrophosphorylase activator (KONJAC)
Species: Beta vulgaris subsp. vulgaris
Database: MapMan bin assignment (MapMan store resource 534)
Identifier: 3.13.1.2
Parent bin: Carbohydrate metabolism > nucleotide sugar biosynthesis > GDP-D-mannose biosynthesis

Genes assigned to this bin (2):
- bv2_026100_xksc
- bv5_116220_zthr
